7,8-dihydroneopterin triphosphate biosynthesis in Candidatus Nitrosotenuis cloacae

Class: Cofactor biosynthesis. Proteins placed by automatic annotation (unreviewed entries).

Sub-pathway: 7,8-dihydroneopterin triphosphate from GTP
Step 1 of 1: GTP cyclohydrolase I (EC 3.5.4.16). Genes: folE (SU86_006420, A0A3G1B2G0)
  GTP + H2O = 7,8-dihydroneopterin 3'-triphosphate + formate + H(+) [RHEA:17473]
